Purine and Pyrimidine Biosynthesis in Basilea psittacipulmonis DSM 24701
Subsystem of EMBL GEMs Basilea psittacipulmonis DSM 24701, a genome-scale metabolic model of Basilea psittacipulmonis DSM 24701. It holds 21 reactions and 18 genes.
The model file names no subsystems; reactions are grouped by the subsystem or pathway that their identifiers have in BiGG, VMH, KEGG or MetaCyc, so a group may be only a fragment of its pathway.

1. Adenylosuccinate synthase (ADSS), EC 6.3.4.4
   L-Aspartate + GTP + IMP → N6-(1,2-Dicarboxyethyl)-AMP + GDP + 2 H+ + Phosphate  (cytosol)
   Genes: WP_038499615.1

2. Adenylsuccinate lyase (ADSL1r), EC 4.3.2.2
   N6-(1,2-Dicarboxyethyl)-AMP ⇌ AMP + Fumarate  (cytosol)
   Genes: WP_038499649.1

3. Adenylosuccinate lyase (ADSL2r), EC 4.3.2.2
   (S)-2-[5-Amino-1-(5-phospho-D-ribosyl)imidazole-4-carboxamido]succinate ⇌ 5-Amino-1-(5-Phospho-D-ribosyl)imidazole-4-carboxamide + Fumarate  (cytosol)
   Genes: WP_038499649.1

4. Phosphoribosylaminoimidazolecarboxamide formyltransferase (AICART), EC 2.1.2.3
   10-Formyltetrahydrofolate + 5-Amino-1-(5-Phospho-D-ribosyl)imidazole-4-carboxamide ⇌ 5-Formamido-1-(5-phospho-D-ribosyl)imidazole-4-carboxamide + 5,6,7,8-Tetrahydrofolate  (cytosol)
   Genes: WP_038500597.1

5. IMP cyclohydrolase (IMPC), EC 3.5.4.10
   H2O + IMP ⇌ 5-Formamido-1-(5-phospho-D-ribosyl)imidazole-4-carboxamide  (cytosol)
   Genes: WP_038500597.1

6. Phosphoribosylglycinamide formyltransferase (GARFT), EC 2.1.2.2
   10-Formyltetrahydrofolate + N1-(5-Phospho-D-ribosyl)glycinamide ⇌ N2-Formyl-N1-(5-phospho-D-ribosyl)glycinamide + H+ + 5,6,7,8-Tetrahydrofolate  (cytosol)
   Genes: WP_038499190.1

7. Phosphoribosylformylglycinamidine synthase (PRFGS), EC 6.3.5.3
   ATP + N2-Formyl-N1-(5-phospho-D-ribosyl)glycinamide + L-Glutamine + H2O → ADP + 2-(Formamido)-N1-(5-phospho-D-ribosyl)acetamidine + L-Glutamate + H+ + Phosphate  (cytosol)
   Genes: WP_038501440.1

8. Phosphoribosylaminoimidazole synthase (PRAIS), EC 6.3.3.1
   ATP + 2-(Formamido)-N1-(5-phospho-D-ribosyl)acetamidine → ADP + 5-amino-1-(5-phospho-D-ribosyl)imidazole + 2 H+ + Phosphate  (cytosol)
   Genes: WP_077315906.1

9. Aspartate carbamoyltransferase (ASPCT), EC 2.1.3.2
   L-Aspartate + Carbamoyl phosphate → N-Carbamoyl-L-aspartate + H+ + Phosphate  (cytosol)
   Genes: WP_051919558.1

10. Dihydroorotase (DHORTS), EC 3.5.2.3
   (S)-Dihydroorotate + H2O ⇌ N-Carbamoyl-L-aspartate + H+  (cytosol)
   Genes: WP_038498903.1

11. CTP synthase (glutamine) (CTPS2), EC 6.3.4.2
   ATP + L-Glutamine + H2O + UTP → ADP + CTP + L-Glutamate + 2 H+ + Phosphate  (cytosol)
   Genes: WP_038500740.1

12. Dihydoorotic acid dehydrogenase (quinone8) (DHORD2)
   (S)-Dihydroorotate + Ubiquinone-8 → Orotate + Ubiquinol-8  (cytosol)
   Genes: WP_038500339.1

13. Orotate phosphoribosyltransferase (ORPT), EC 2.4.2.10
   Orotidine 5'-phosphate + Diphosphate ⇌ Orotate + 5-Phospho-alpha-D-ribose 1-diphosphate  (cytosol)
   Genes: WP_038498177.1

14. Glutamine phosphoribosyldiphosphate amidotransferase (GLUPRT), EC 2.4.2.14
   L-Glutamine + H2O + 5-Phospho-alpha-D-ribose 1-diphosphate → L-Glutamate + Diphosphate + 5-Phospho-beta-D-ribosylamine  (cytosol)
   Genes: WP_038499526.1

15. Phosphoribosylglycinamide synthase (PRAGSr), EC 6.3.4.13
   ATP + Glycine + 5-Phospho-beta-D-ribosylamine ⇌ ADP + N1-(5-Phospho-D-ribosyl)glycinamide + H+ + Phosphate  (cytosol)
   Genes: WP_038499802.1

16. Dihydroorotic acid (menaquinone-8) (DHORD5)
   (S)-Dihydroorotate + Menaquinone 8 → Menaquinol 8 + Orotate  (cytosol)
   Genes: WP_038500339.1

17. Dihydoorotic acid dehydrogenase  irreversible (DHORDi), EC 1.3.99.11
   (S)-Dihydroorotate + O2 → Hydrogen peroxide + Orotate  (cytosol)
   Genes: WP_038500339.1

18. IMP dehydrogenase (IMPD), EC 1.1.1.205
   H2O + IMP + Nicotinamide adenine dinucleotide → H+ + Nicotinamide adenine dinucleotide - reduced + Xanthosine 5'-phosphate  (cytosol)
   Genes: WP_038498989.1 or WP_077315866.1

19. GMP synthase (GMPS2), EC 6.3.5.2
   ATP + L-Glutamine + H2O + Xanthosine 5'-phosphate → AMP + L-Glutamate + GMP + 2 H+ + Diphosphate  (cytosol)
   Genes: WP_038501441.1

20. Orotidine-5'-phosphate decarboxylase (OMPDC), EC 4.1.1.23
   H+ + Orotidine 5'-phosphate → CO2 + UMP  (cytosol)
   Genes: WP_038498950.1

21. Phosphoribosylaminoimidazolesuccinocarboxamide synthase (PRASCSi), EC 6.3.2.6
   5-amino-1-(5-phospho-D-ribosyl)imidazole-4-carboxylate + L-Aspartate + ATP → (S)-2-[5-Amino-1-(5-phospho-D-ribosyl)imidazole-4-carboxamido]succinate + ADP + H+ + Phosphate  (cytosol)
   Genes: WP_038498591.1